L-histidine biosynthesis in Rothia koreensis

Class: Amino-acid biosynthesis. Proteins placed by automatic annotation (unreviewed entries).

Sub-pathway: L-histidine from 5-phospho-alpha-D-ribose 1-diphosphate
Step 1 of 9: ATP phosphoribosyltransferase (EC 2.4.2.17). Genes: hisG (GMA10_05780, A0A7K1LIG0)
  1-(5-phospho-beta-D-ribosyl)-ATP + diphosphate = 5-phospho-alpha-D-ribose 1-diphosphate + ATP [RHEA:18473]
Step 2 of 9: phosphoribosyl-ATP diphosphatase (EC 3.6.1.31). Genes: hisE (GMA10_05775, A0A7K1LHQ9)
  1-(5-phospho-beta-D-ribosyl)-ATP + H2O = 1-(5-phospho-beta-D-ribosyl)-5'-AMP + diphosphate + H(+) [RHEA:22828]
Step 3 of 9: phosphoribosyl-AMP cyclohydrolase (EC 3.5.4.19); phosphoribosyl-ATP diphosphatase (EC 3.6.1.31). Genes: hisI (GMA10_05795, A0A7K1LHR2)
  1-(5-phospho-beta-D-ribosyl)-5'-AMP + H2O = 1-(5-phospho-beta-D-ribosyl)-5-[(5-phospho-beta-D-ribosylamino)methylideneamino]imidazole-4-carboxamide [RHEA:20049]
  1-(5-phospho-beta-D-ribosyl)-ATP + H2O = 1-(5-phospho-beta-D-ribosyl)-5'-AMP + diphosphate + H(+) [RHEA:22828]
Step 4 of 9: 1-(5-phosphoribosyl)-5-[(5-phosphoribosylamino)methylideneamino]imidazole-4-carboxamide isomerase (EC 5.3.1.16). Genes: priA (GMA10_07740, A0A7K1LIS5)
  1-(5-phospho-beta-D-ribosyl)-5-[(5-phospho-beta-D-ribosylamino)methylideneamino]imidazole-4-carboxamide = 5-[(5-phospho-1-deoxy-D-ribulos-1-ylimino)methylamino]-1-(5-phospho-beta-D-ribosyl)imidazole-4-carboxamide [RHEA:15469]
Step 5 of 9: imidazole glycerol-phosphate synthase (EC 4.3.2.10). Genes: hisF (GMA10_05785, A0A7K1LI36)
  5-[(5-phospho-1-deoxy-D-ribulos-1-ylimino)methylamino]-1-(5-phospho-beta-D-ribosyl)imidazole-4-carboxamide + L-glutamine = D-erythro-1-(imidazol-4-yl)glycerol 3-phosphate + 5-amino-1-(5-phospho-beta-D-ribosyl)imidazole-4-carboxamide + L-glutamate + H(+) [RHEA:24793]
Step 5 of 9: imidazole glycerol-phosphate synthase (EC 4.3.2.10); glutaminase (EC 3.5.1.2). Genes: hisH (GMA10_07730, A0A7K1LIT3)
  5-[(5-phospho-1-deoxy-D-ribulos-1-ylimino)methylamino]-1-(5-phospho-beta-D-ribosyl)imidazole-4-carboxamide + L-glutamine = D-erythro-1-(imidazol-4-yl)glycerol 3-phosphate + 5-amino-1-(5-phospho-beta-D-ribosyl)imidazole-4-carboxamide + L-glutamate + H(+) [RHEA:24793]
  L-glutamine + H2O = L-glutamate + NH4(+) [RHEA:15889]
Step 6 of 9: imidazoleglycerol-phosphate dehydratase (EC 4.2.1.19). Genes: hisB (GMA10_07725, A0A7K1LIV1)
  D-erythro-1-(imidazol-4-yl)glycerol 3-phosphate = 3-(imidazol-4-yl)-2-oxopropyl phosphate + H2O [RHEA:11040]
Step 7 of 9: histidinol-phosphate transaminase (EC 2.6.1.9). Genes: hisC (GMA10_07720, A0A7K1LIS0)
  L-histidinol phosphate + 2-oxoglutarate = 3-(imidazol-4-yl)-2-oxopropyl phosphate + L-glutamate [RHEA:23744]
Step 8 of 9: histidinol-phosphatase (EC 3.1.3.15). Genes: hisN (GMA10_02180, A0A7K1LG45)
  L-histidinol phosphate + H2O = L-histidinol + phosphate [RHEA:14465]
Step 9 of 9: histidinol dehydrogenase (EC 1.1.1.23). Genes: hisD (GMA10_05420, A0A7K1LHI6)
  L-histidinol + 2 NAD(+) + H2O = L-histidine + 2 NADH + 3 H(+) [RHEA:20641]
